# 2 > 3 > 4 > 3

Organism: Solanum tuberosum
Source: MapMan bin assignment (Mercator4 v7, UniTato)

Genes assigned to this bin (2):
- Soltu.DM.12G001860
- Soltu.DM.05G023290

Identifier: 2.3.4.3
Parent bin: 2 > 3 > 4
